Organism: Raphanus sativus
Source: PlantRegMap
Method: promoter motif matches that lie in conserved elements or pass the FunTFBS conservation filter

Targets with a functional binding site (FunTFBS) (155):
Rsa1.0_00001.1_g00047.1, Rsa1.0_00014.1_g00035.1, Rsa1.0_00016.1_g00123.1, Rsa1.0_00016.1_g00124.1, Rsa1.0_00017.1_g00007.1, Rsa1.0_00037.1_g00033.1, Rsa1.0_00042.1_g00012.1, Rsa1.0_00048.1_g00021.1, Rsa1.0_00055.1_g00024.1, Rsa1.0_00061.1_g00025.1, Rsa1.0_00062.1_g00025.1, Rsa1.0_00064.1_g00011.1, Rsa1.0_00070.1_g00023.1, Rsa1.0_00073.1_g00020.1, Rsa1.0_00075.1_g00020.1, Rsa1.0_00077.1_g00017.1, Rsa1.0_00081.1_g00027.1, Rsa1.0_00081.1_g00028.1, Rsa1.0_00087.1_g00122.1, Rsa1.0_00097.1_g00007.1, Rsa1.0_00098.1_g00015.1, Rsa1.0_00099.1_g00002.1, Rsa1.0_00099.1_g00003.1, Rsa1.0_00101.1_g00053.1, Rsa1.0_00102.1_g00029.1,
Rsa1.0_00127.1_g00028.1, Rsa1.0_00139.1_g00021.1, Rsa1.0_00146.1_g00014.1, Rsa1.0_00154.1_g00017.1, Rsa1.0_00157.1_g00046.1, Rsa1.0_00158.1_g00001.1, Rsa1.0_00158.1_g00002.1, Rsa1.0_00160.1_g00028.1, Rsa1.0_00171.1_g00010.1, Rsa1.0_00177.1_g00002.1, Rsa1.0_00201.1_g00019.1, Rsa1.0_00215.1_g00028.1, Rsa1.0_00224.1_g00037.1, Rsa1.0_00228.1_g00011.1, Rsa1.0_00244.1_g00015.1, Rsa1.0_00245.1_g00010.1, Rsa1.0_00248.1_g00012.1, Rsa1.0_00284.1_g00016.1, Rsa1.0_00284.1_g00028.1, Rsa1.0_00302.1_g00018.1, Rsa1.0_00306.1_g00008.1, Rsa1.0_00307.1_g00011.1, Rsa1.0_00335.1_g00011.1, Rsa1.0_00351.1_g00006.1, Rsa1.0_00362.1_g00020.1,
Rsa1.0_00374.1_g00016.1, Rsa1.0_00412.1_g00007.1, Rsa1.0_00434.1_g00012.1, Rsa1.0_00444.1_g00016.1, Rsa1.0_00449.1_g00012.1, Rsa1.0_00451.1_g00004.1, Rsa1.0_00457.1_g00023.1, Rsa1.0_00459.1_g00006.1, Rsa1.0_00529.1_g00001.1, Rsa1.0_00537.1_g00015.1, Rsa1.0_00539.1_g00004.1, Rsa1.0_00556.1_g00036.1, Rsa1.0_00569.1_g00011.1, Rsa1.0_00577.1_g00020.1, Rsa1.0_00580.1_g00014.1, Rsa1.0_00697.1_g00005.1, Rsa1.0_00697.1_g00006.1, Rsa1.0_00724.1_g00011.1, Rsa1.0_00753.1_g00005.1, Rsa1.0_00772.1_g00008.1, Rsa1.0_00785.1_g00006.1, Rsa1.0_00920.1_g00026.1, Rsa1.0_00920.1_g00027.1, Rsa1.0_00940.1_g00010.1, Rsa1.0_00992.1_g00012.1,
Rsa1.0_01058.1_g00004.1, Rsa1.0_01058.1_g00005.1, Rsa1.0_01070.1_g00006.1, Rsa1.0_01091.1_g00005.1, Rsa1.0_01091.1_g00006.1, Rsa1.0_01117.1_g00008.1, Rsa1.0_01179.1_g00002.1, Rsa1.0_01182.1_g00010.1, Rsa1.0_01206.1_g00003.1, Rsa1.0_01241.1_g00001.1, Rsa1.0_01247.1_g00007.1, Rsa1.0_01251.1_g00009.1, Rsa1.0_01261.1_g00005.1, Rsa1.0_01308.1_g00001.1, Rsa1.0_01401.1_g00009.1, Rsa1.0_01502.1_g00003.1, Rsa1.0_01504.1_g00013.1, Rsa1.0_01722.1_g00005.1, Rsa1.0_01768.1_g00008.1, Rsa1.0_01777.1_g00002.1, Rsa1.0_01787.1_g00007.1, Rsa1.0_01895.1_g00009.1, Rsa1.0_01921.1_g00009.1, Rsa1.0_01926.1_g00003.1, Rsa1.0_01926.1_g00004.1,
Rsa1.0_02029.1_g00003.1, Rsa1.0_02085.1_g00002.1, Rsa1.0_02158.1_g00004.1, Rsa1.0_02244.1_g00005.1, Rsa1.0_02269.1_g00008.1, Rsa1.0_02282.1_g00008.1, Rsa1.0_02375.1_g00005.1, Rsa1.0_02400.1_g00003.1, Rsa1.0_02431.1_g00005.1, Rsa1.0_02431.1_g00006.1, Rsa1.0_02470.1_g00005.1, Rsa1.0_02569.1_g00004.1, Rsa1.0_02622.1_g00002.1, Rsa1.0_02633.1_g00001.1, Rsa1.0_02648.1_g00009.1, Rsa1.0_02707.1_g00004.1, Rsa1.0_02707.1_g00005.1, Rsa1.0_02723.1_g00003.1, Rsa1.0_02844.1_g00001.1, Rsa1.0_02861.1_g00006.1, Rsa1.0_02884.1_g00002.1, Rsa1.0_02937.1_g00003.1, Rsa1.0_03029.1_g00002.1, Rsa1.0_03045.1_g00001.1, Rsa1.0_03074.1_g00005.1,
Rsa1.0_03100.1_g00001.1, Rsa1.0_03125.1_g00009.1, Rsa1.0_03139.1_g00003.1, Rsa1.0_03161.1_g00005.1, Rsa1.0_03184.1_g00004.1, Rsa1.0_03214.1_g00002.1, Rsa1.0_03368.1_g00004.1, Rsa1.0_03490.1_g00003.1, Rsa1.0_03692.1_g00001.1, Rsa1.0_03853.1_g00005.1, Rsa1.0_03853.1_g00006.1, Rsa1.0_03953.1_g00001.1, Rsa1.0_03969.1_g00001.1, Rsa1.0_04104.1_g00001.1, Rsa1.0_04317.1_g00002.1, Rsa1.0_04373.1_g00003.1, Rsa1.0_04569.1_g00002.1, Rsa1.0_04704.1_g00002.1, Rsa1.0_05189.1_g00001.1, Rsa1.0_05618.1_g00002.1, Rsa1.0_05623.1_g00002.1, Rsa1.0_05624.1_g00001.1, Rsa1.0_05777.1_g00001.1, Rsa1.0_05823.1_g00001.1, Rsa1.0_05890.1_g00002.1,
Rsa1.0_06062.1_g00001.1, Rsa1.0_06213.1_g00002.1, Rsa1.0_06516.1_g00001.1, Rsa1.0_06523.1_g00001.1, Rsa1.0_06652.1_g00001.1

Targets with a motif in a conserved element (447):
Rsa1.0_00001.1_g00010.1, Rsa1.0_00001.1_g00011.1, Rsa1.0_00001.1_g00050.1, Rsa1.0_00001.1_g00073.1, Rsa1.0_00006.1_g00035.1, Rsa1.0_00008.1_g00054.1, Rsa1.0_00012.1_g00006.1, Rsa1.0_00018.1_g00002.1, Rsa1.0_00025.1_g00048.1, Rsa1.0_00026.1_g00012.1, Rsa1.0_00026.1_g00028.1, Rsa1.0_00027.1_g00054.1, Rsa1.0_00029.1_g00021.1, Rsa1.0_00032.1_g00027.1, Rsa1.0_00032.1_g00033.1, Rsa1.0_00033.1_g00052.1, Rsa1.0_00033.1_g00057.1, Rsa1.0_00034.1_g00022.1, Rsa1.0_00038.1_g00022.1, Rsa1.0_00041.1_g00016.1, Rsa1.0_00044.1_g00046.1, Rsa1.0_00046.1_g00031.1, Rsa1.0_00053.1_g00012.1, Rsa1.0_00054.1_g00013.1, Rsa1.0_00055.1_g00002.1,
Rsa1.0_00056.1_g00013.1, Rsa1.0_00058.1_g00025.1, Rsa1.0_00059.1_g00029.1, Rsa1.0_00065.1_g00031.1, Rsa1.0_00067.1_g00024.1, Rsa1.0_00070.1_g00002.1, Rsa1.0_00075.1_g00004.1, Rsa1.0_00078.1_g00006.1, Rsa1.0_00082.1_g00019.1, Rsa1.0_00083.1_g00026.1, Rsa1.0_00086.1_g00009.1, Rsa1.0_00087.1_g00115.1, Rsa1.0_00088.1_g00006.1, Rsa1.0_00092.1_g00084.1, Rsa1.0_00094.1_g00021.1, Rsa1.0_00094.1_g00035.1, Rsa1.0_00097.1_g00031.1, Rsa1.0_00098.1_g00014.1, Rsa1.0_00099.1_g00008.1, Rsa1.0_00099.1_g00023.1, Rsa1.0_00100.1_g00004.1, Rsa1.0_00100.1_g00007.1, Rsa1.0_00101.1_g00015.1, Rsa1.0_00104.1_g00014.1, Rsa1.0_00107.1_g00048.1,
Rsa1.0_00108.1_g00079.1, Rsa1.0_00110.1_g00012.1, Rsa1.0_00112.1_g00027.1, Rsa1.0_00113.1_g00017.1, Rsa1.0_00116.1_g00026.1, Rsa1.0_00117.1_g00015.1, Rsa1.0_00123.1_g00016.1, Rsa1.0_00123.1_g00055.1, Rsa1.0_00123.1_g00056.1, Rsa1.0_00131.1_g00053.1, Rsa1.0_00132.1_g00008.1, Rsa1.0_00135.1_g00032.1, Rsa1.0_00144.1_g00016.1, Rsa1.0_00145.1_g00016.1, Rsa1.0_00158.1_g00007.1, Rsa1.0_00161.1_g00016.1, Rsa1.0_00161.1_g00020.1, Rsa1.0_00168.1_g00022.1, Rsa1.0_00173.1_g00012.1, Rsa1.0_00173.1_g00040.1, Rsa1.0_00178.1_g00011.1, Rsa1.0_00179.1_g00048.1, Rsa1.0_00179.1_g00053.1, Rsa1.0_00180.1_g00020.1, Rsa1.0_00181.1_g00024.1,
Rsa1.0_00182.1_g00015.1, Rsa1.0_00182.1_g00022.1, Rsa1.0_00183.1_g00011.1, Rsa1.0_00185.1_g00005.1, Rsa1.0_00190.1_g00051.1, Rsa1.0_00190.1_g00052.1, Rsa1.0_00195.1_g00011.1, Rsa1.0_00196.1_g00002.1, Rsa1.0_00198.1_g00033.1, Rsa1.0_00202.1_g00005.1, Rsa1.0_00213.1_g00007.1, Rsa1.0_00213.1_g00014.1, Rsa1.0_00220.1_g00003.1, Rsa1.0_00220.1_g00004.1, Rsa1.0_00221.1_g00002.1, Rsa1.0_00222.1_g00014.1, Rsa1.0_00222.1_g00020.1, Rsa1.0_00223.1_g00013.1, Rsa1.0_00225.1_g00012.1, Rsa1.0_00231.1_g00007.1, Rsa1.0_00231.1_g00008.1, Rsa1.0_00237.1_g00002.1, Rsa1.0_00237.1_g00015.1, Rsa1.0_00238.1_g00003.1, Rsa1.0_00244.1_g00012.1,
Rsa1.0_00246.1_g00024.1, Rsa1.0_00247.1_g00006.1, Rsa1.0_00250.1_g00018.1, Rsa1.0_00253.1_g00017.1, Rsa1.0_00260.1_g00001.1, Rsa1.0_00264.1_g00014.1, Rsa1.0_00265.1_g00016.1, Rsa1.0_00271.1_g00015.1, Rsa1.0_00273.1_g00009.1, Rsa1.0_00273.1_g00013.1, Rsa1.0_00273.1_g00020.1, Rsa1.0_00273.1_g00021.1, Rsa1.0_00275.1_g00022.1, Rsa1.0_00278.1_g00029.1, Rsa1.0_00278.1_g00030.1, Rsa1.0_00282.1_g00006.1, Rsa1.0_00282.1_g00018.1, Rsa1.0_00286.1_g00013.1, Rsa1.0_00291.1_g00010.1, Rsa1.0_00296.1_g00010.1, Rsa1.0_00300.1_g00005.1, Rsa1.0_00300.1_g00006.1, Rsa1.0_00301.1_g00013.1, Rsa1.0_00303.1_g00006.1, Rsa1.0_00304.1_g00003.1,
Rsa1.0_00304.1_g00004.1, Rsa1.0_00305.1_g00025.1, Rsa1.0_00313.1_g00012.1, Rsa1.0_00318.1_g00008.1, Rsa1.0_00320.1_g00003.1, Rsa1.0_00323.1_g00002.1, Rsa1.0_00323.1_g00003.1, Rsa1.0_00327.1_g00004.1, Rsa1.0_00327.1_g00021.1, Rsa1.0_00332.1_g00008.1, Rsa1.0_00333.1_g00013.1, Rsa1.0_00339.1_g00025.1, Rsa1.0_00342.1_g00013.1, Rsa1.0_00363.1_g00002.1, Rsa1.0_00377.1_g00013.1, Rsa1.0_00394.1_g00007.1, Rsa1.0_00398.1_g00020.1, Rsa1.0_00401.1_g00019.1, Rsa1.0_00403.1_g00008.1, Rsa1.0_00406.1_g00012.1, Rsa1.0_00406.1_g00013.1, Rsa1.0_00413.1_g00012.1, Rsa1.0_00443.1_g00002.1, Rsa1.0_00457.1_g00021.1, Rsa1.0_00464.1_g00016.1,
Rsa1.0_00464.1_g00017.1, Rsa1.0_00466.1_g00003.1, Rsa1.0_00473.1_g00014.1, Rsa1.0_00490.1_g00018.1, Rsa1.0_00497.1_g00015.1, Rsa1.0_00507.1_g00003.1, Rsa1.0_00533.1_g00009.1, Rsa1.0_00543.1_g00006.1, Rsa1.0_00546.1_g00017.1, Rsa1.0_00546.1_g00018.1, Rsa1.0_00550.1_g00026.1, Rsa1.0_00552.1_g00007.1, Rsa1.0_00552.1_g00013.1, Rsa1.0_00552.1_g00022.1, Rsa1.0_00552.1_g00023.1, Rsa1.0_00554.1_g00015.1, Rsa1.0_00556.1_g00003.1, Rsa1.0_00566.1_g00005.1, Rsa1.0_00566.1_g00006.1, Rsa1.0_00575.1_g00012.1, Rsa1.0_00596.1_g00007.1, Rsa1.0_00602.1_g00001.1, Rsa1.0_00602.1_g00008.1, Rsa1.0_00602.1_g00010.1, Rsa1.0_00608.1_g00017.1,
Rsa1.0_00609.1_g00004.1, Rsa1.0_00630.1_g00021.1, Rsa1.0_00632.1_g00005.1, Rsa1.0_00643.1_g00010.1, Rsa1.0_00653.1_g00004.1, Rsa1.0_00653.1_g00005.1, Rsa1.0_00664.1_g00004.1, Rsa1.0_00679.1_g00004.1, Rsa1.0_00686.1_g00015.1, Rsa1.0_00700.1_g00001.1, Rsa1.0_00703.1_g00007.1, Rsa1.0_00706.1_g00011.1, Rsa1.0_00706.1_g00033.1, Rsa1.0_00707.1_g00025.1, Rsa1.0_00711.1_g00003.1, Rsa1.0_00711.1_g00005.1, Rsa1.0_00720.1_g00017.1, Rsa1.0_00740.1_g00002.1, Rsa1.0_00754.1_g00013.1, Rsa1.0_00757.1_g00011.1, Rsa1.0_00778.1_g00016.1, Rsa1.0_00779.1_g00005.1, Rsa1.0_00782.1_g00006.1, Rsa1.0_00782.1_g00007.1, Rsa1.0_00786.1_g00008.1,
Rsa1.0_00786.1_g00009.1, Rsa1.0_00789.1_g00010.1, Rsa1.0_00804.1_g00006.1, Rsa1.0_00805.1_g00010.1, Rsa1.0_00805.1_g00011.1, Rsa1.0_00815.1_g00009.1, Rsa1.0_00816.1_g00016.1, Rsa1.0_00821.1_g00004.1, Rsa1.0_00833.1_g00002.1, Rsa1.0_00861.1_g00002.1, Rsa1.0_00883.1_g00010.1, Rsa1.0_00888.1_g00012.1, Rsa1.0_00890.1_g00020.1, Rsa1.0_00897.1_g00005.1, Rsa1.0_00902.1_g00004.1, Rsa1.0_00913.1_g00001.1, Rsa1.0_00915.1_g00013.1, Rsa1.0_00920.1_g00002.1, Rsa1.0_00929.1_g00003.1, Rsa1.0_00931.1_g00005.1, Rsa1.0_00938.1_g00011.1, Rsa1.0_00962.1_g00006.1, Rsa1.0_00990.1_g00010.1, Rsa1.0_00990.1_g00013.1, Rsa1.0_00991.1_g00010.1,
Rsa1.0_01007.1_g00009.1, Rsa1.0_01009.1_g00009.1, Rsa1.0_01011.1_g00003.1, Rsa1.0_01018.1_g00005.1, Rsa1.0_01043.1_g00001.1, Rsa1.0_01049.1_g00009.1, Rsa1.0_01081.1_g00034.1, Rsa1.0_01094.1_g00010.1, Rsa1.0_01105.1_g00008.1, Rsa1.0_01112.1_g00010.1, Rsa1.0_01123.1_g00009.1, Rsa1.0_01126.1_g00003.1, Rsa1.0_01136.1_g00008.1, Rsa1.0_01180.1_g00004.1, Rsa1.0_01187.1_g00005.1, Rsa1.0_01200.1_g00008.1, Rsa1.0_01200.1_g00009.1, Rsa1.0_01204.1_g00002.1, Rsa1.0_01232.1_g00012.1, Rsa1.0_01234.1_g00007.1, Rsa1.0_01241.1_g00003.1, Rsa1.0_01258.1_g00005.1, Rsa1.0_01300.1_g00010.1, Rsa1.0_01310.1_g00001.1, Rsa1.0_01319.1_g00004.1,
Rsa1.0_01336.1_g00008.1, Rsa1.0_01341.1_g00001.1, Rsa1.0_01341.1_g00002.1, Rsa1.0_01348.1_g00002.1, Rsa1.0_01355.1_g00004.1, Rsa1.0_01376.1_g00009.1, Rsa1.0_01424.1_g00003.1, Rsa1.0_01462.1_g00007.1, Rsa1.0_01468.1_g00008.1, Rsa1.0_01472.1_g00008.1, Rsa1.0_01476.1_g00011.1, Rsa1.0_01482.1_g00004.1, Rsa1.0_01491.1_g00006.1, Rsa1.0_01494.1_g00002.1, Rsa1.0_01502.1_g00007.1, Rsa1.0_01507.1_g00005.1, Rsa1.0_01520.1_g00008.1, Rsa1.0_01529.1_g00006.1, Rsa1.0_01536.1_g00007.1, Rsa1.0_01559.1_g00010.1, Rsa1.0_01559.1_g00011.1, Rsa1.0_01571.1_g00002.1, Rsa1.0_01571.1_g00004.1, Rsa1.0_01600.1_g00003.1, Rsa1.0_01600.1_g00004.1,
Rsa1.0_01604.1_g00001.1, Rsa1.0_01628.1_g00009.1, Rsa1.0_01634.1_g00012.1, Rsa1.0_01637.1_g00005.1, Rsa1.0_01639.1_g00004.1, Rsa1.0_01654.1_g00009.1, Rsa1.0_01656.1_g00005.1, Rsa1.0_01656.1_g00006.1, Rsa1.0_01662.1_g00012.1, Rsa1.0_01675.1_g00004.1, Rsa1.0_01675.1_g00005.1, Rsa1.0_01682.1_g00003.1, Rsa1.0_01707.1_g00002.1, Rsa1.0_01707.1_g00003.1, Rsa1.0_01735.1_g00007.1, Rsa1.0_01747.1_g00001.1, Rsa1.0_01837.1_g00004.1, Rsa1.0_01837.1_g00005.1, Rsa1.0_01865.1_g00004.1, Rsa1.0_01865.1_g00007.1, Rsa1.0_01884.1_g00008.1, Rsa1.0_01887.1_g00006.1, Rsa1.0_01895.1_g00002.1, Rsa1.0_01898.1_g00001.1, Rsa1.0_01936.1_g00006.1,
Rsa1.0_01938.1_g00002.1, Rsa1.0_01949.1_g00008.1, Rsa1.0_01954.1_g00005.1, Rsa1.0_01961.1_g00001.1, Rsa1.0_01964.1_g00006.1, Rsa1.0_01978.1_g00004.1, Rsa1.0_02007.1_g00002.1, Rsa1.0_02020.1_g00017.1, Rsa1.0_02030.1_g00004.1, Rsa1.0_02030.1_g00006.1, Rsa1.0_02043.1_g00010.1, Rsa1.0_02043.1_g00011.1, Rsa1.0_02062.1_g00005.1, Rsa1.0_02064.1_g00013.1, Rsa1.0_02082.1_g00004.1, Rsa1.0_02082.1_g00005.1, Rsa1.0_02161.1_g00003.1, Rsa1.0_02178.1_g00009.1, Rsa1.0_02184.1_g00002.1, Rsa1.0_02184.1_g00003.1, Rsa1.0_02192.1_g00003.1, Rsa1.0_02195.1_g00004.1, Rsa1.0_02196.1_g00002.1, Rsa1.0_02197.1_g00002.1, Rsa1.0_02228.1_g00010.1,
Rsa1.0_02228.1_g00011.1, Rsa1.0_02262.1_g00002.1, Rsa1.0_02331.1_g00001.1, Rsa1.0_02350.1_g00002.1, Rsa1.0_02373.1_g00005.1, Rsa1.0_02385.1_g00006.1, Rsa1.0_02387.1_g00005.1, Rsa1.0_02421.1_g00003.1, Rsa1.0_02493.1_g00005.1, Rsa1.0_02506.1_g00006.1, Rsa1.0_02559.1_g00002.1, Rsa1.0_02570.1_g00003.1, Rsa1.0_02605.1_g00005.1, Rsa1.0_02605.1_g00007.1, Rsa1.0_02616.1_g00001.1, Rsa1.0_02621.1_g00004.1, Rsa1.0_02621.1_g00005.1, Rsa1.0_02625.1_g00003.1, Rsa1.0_02625.1_g00004.1, Rsa1.0_02648.1_g00007.1, Rsa1.0_02668.1_g00003.1, Rsa1.0_02707.1_g00007.1, Rsa1.0_02735.1_g00002.1, Rsa1.0_02744.1_g00004.1, Rsa1.0_02748.1_g00001.1,
Rsa1.0_02797.1_g00005.1, Rsa1.0_02807.1_g00006.1, Rsa1.0_02811.1_g00006.1, Rsa1.0_02848.1_g00003.1, Rsa1.0_02856.1_g00002.1, Rsa1.0_02858.1_g00001.1, Rsa1.0_02888.1_g00002.1, Rsa1.0_02905.1_g00001.1, Rsa1.0_02910.1_g00001.1, Rsa1.0_02931.1_g00001.1, Rsa1.0_02931.1_g00002.1, Rsa1.0_02946.1_g00002.1, Rsa1.0_02946.1_g00003.1, Rsa1.0_02947.1_g00003.1, Rsa1.0_02948.1_g00004.1, Rsa1.0_02996.1_g00004.1, Rsa1.0_03028.1_g00004.1, Rsa1.0_03037.1_g00005.1, Rsa1.0_03037.1_g00006.1, Rsa1.0_03037.1_g00008.1, Rsa1.0_03105.1_g00002.1, Rsa1.0_03114.1_g00001.1, Rsa1.0_03119.1_g00003.1, Rsa1.0_03177.1_g00005.1, Rsa1.0_03178.1_g00002.1,
Rsa1.0_03188.1_g00005.1, Rsa1.0_03224.1_g00003.1, Rsa1.0_03242.1_g00001.1, Rsa1.0_03271.1_g00002.1, Rsa1.0_03297.1_g00002.1, Rsa1.0_03335.1_g00001.1, Rsa1.0_03436.1_g00002.1, Rsa1.0_03452.1_g00002.1, Rsa1.0_03545.1_g00003.1, Rsa1.0_03546.1_g00001.1, Rsa1.0_03581.1_g00002.1, Rsa1.0_03590.1_g00005.1, Rsa1.0_03601.1_g00003.1, Rsa1.0_03616.1_g00001.1, Rsa1.0_03655.1_g00002.1, Rsa1.0_03661.1_g00003.1, Rsa1.0_03689.1_g00002.1, Rsa1.0_03746.1_g00002.1, Rsa1.0_03771.1_g00001.1, Rsa1.0_03771.1_g00002.1, Rsa1.0_03821.1_g00001.1, Rsa1.0_03834.1_g00005.1, Rsa1.0_03863.1_g00003.1, Rsa1.0_03890.1_g00002.1, Rsa1.0_03944.1_g00003.1,
Rsa1.0_03962.1_g00003.1, Rsa1.0_04021.1_g00003.1, Rsa1.0_04026.1_g00002.1, Rsa1.0_04073.1_g00003.1, Rsa1.0_04080.1_g00002.1, Rsa1.0_04106.1_g00001.1, Rsa1.0_04107.1_g00002.1, Rsa1.0_04138.1_g00004.1, Rsa1.0_04142.1_g00001.1, Rsa1.0_04172.1_g00002.1, Rsa1.0_04198.1_g00003.1, Rsa1.0_04235.1_g00002.1, Rsa1.0_04318.1_g00002.1, Rsa1.0_04383.1_g00002.1, Rsa1.0_04383.1_g00003.1, Rsa1.0_04518.1_g00004.1, Rsa1.0_04520.1_g00002.1, Rsa1.0_04577.1_g00001.1, Rsa1.0_04640.1_g00001.1, Rsa1.0_04768.1_g00001.1, Rsa1.0_04784.1_g00003.1, Rsa1.0_04794.1_g00004.1, Rsa1.0_04817.1_g00003.1, Rsa1.0_04857.1_g00002.1, Rsa1.0_04858.1_g00001.1,
Rsa1.0_05026.1_g00004.1, Rsa1.0_05027.1_g00001.1, Rsa1.0_05130.1_g00004.1, Rsa1.0_05383.1_g00003.1, Rsa1.0_05690.1_g00002.1, Rsa1.0_05779.1_g00003.1, Rsa1.0_05826.1_g00002.1, Rsa1.0_05995.1_g00002.1, Rsa1.0_06053.1_g00001.1, Rsa1.0_06106.1_g00002.1, Rsa1.0_06228.1_g00001.1, Rsa1.0_06286.1_g00001.1, Rsa1.0_06343.1_g00002.1, Rsa1.0_06421.1_g00002.1, Rsa1.0_06509.1_g00002.1, Rsa1.0_06597.1_g00002.1, Rsa1.0_06637.1_g00001.1, Rsa1.0_06651.1_g00001.1, Rsa1.0_06712.1_g00001.1, Rsa1.0_06877.1_g00001.1, Rsa1.0_06989.1_g00006.1, Rsa1.0_06990.1_g00001.1

Regulon: Rsa1.0_00408.1_g00016.1 targets
